L-lysine biosynthesis via DAP pathway in Kineosphaera limosa NBRC 100340

Class: Amino-acid biosynthesis. Proteins placed by automatic annotation (unreviewed entries).

Sub-pathway: (S)-tetrahydrodipicolinate from L-aspartate
Step 1 of 4: aspartate kinase (EC 2.7.2.4). Genes: ask (KILIM_062_00340, K6WYZ3)
  L-aspartate + ATP = 4-phospho-L-aspartate + ADP [RHEA:23776]
Step 2 of 4: aspartate-semialdehyde dehydrogenase (EC 1.2.1.11). Genes: asd (KILIM_037_00300, K6WRH0)
  L-aspartate 4-semialdehyde + phosphate + NADP(+) = 4-phospho-L-aspartate + NADPH + H(+) [RHEA:24284]
Step 3 of 4: 4-hydroxy-tetrahydrodipicolinate synthase (EC 4.3.3.7). Genes: dapA (KILIM_004_00610, K6WKF3)
  L-aspartate 4-semialdehyde + pyruvate = (2S,4S)-4-hydroxy-2,3,4,5-tetrahydrodipicolinate + H2O + H(+) [RHEA:34171]

Sub-pathway: LL-2,6-diaminopimelate from (S)-tetrahydrodipicolinate (succinylase route)
Step 1 of 3: 2,3,4,5-tetrahydropyridine-2,6-dicarboxylate N-succinyltransferase (EC 2.3.1.117). Genes: dapD (KILIM_030_00620, K6XB18)
  (S)-2,3,4,5-tetrahydrodipicolinate + succinyl-CoA + H2O = (S)-2-succinylamino-6-oxoheptanedioate + CoA [RHEA:17325]

Sub-pathway: DL-2,6-diaminopimelate from LL-2,6-diaminopimelate
Step 1 of 1: diaminopimelate epimerase (EC 5.1.1.7). Genes: dapF (KILIM_004_00770, K6WQD6)
  (2S,6S)-2,6-diaminopimelate = meso-2,6-diaminopimelate [RHEA:15393]

Sub-pathway: L-lysine from DL-2,6-diaminopimelate
Step 1 of 1: diaminopimelate decarboxylase (EC 4.1.1.20). Genes: lysA (KILIM_081_00240, K6X0C4)
  meso-2,6-diaminopimelate + H(+) = L-lysine + CO2 [RHEA:15101]
